Organism: Gossypium hirsutum
Source: MapMan bin assignment (PLAZA 5.0)

Genes assigned to this bin (2):
- Gohir.A11G222900
- Gohir.D11G234100

MapMan bin: Nucleotide metabolism > pyrimidines > phosphotransfers > plastidial UMP kinase (PUMPKIN)
Identifier: 6.2.3.2
Parent bin: Nucleotide metabolism > pyrimidines > phosphotransfers
